Glycolysis in Butyricimonas faecalis H184

Genome GCF_003991565.1 (Bacteroidota); 12 of 18 orthologous groups present.

- Pgi, Glucose-6-phosphate isomerase (COG0166; EC 5.3.1.9): D8S85_RS01375 (WP_106625223.1, 432 aa)
- PfkA, 6-phosphofructokinase, ATP- or PPi-dependent (COG0205; EC 2.7.1.11;EC 2.7.1.90): D8S85_RS18375 (WP_106481884.1, 396 aa), D8S85_RS20715 (WP_106624183.1, 326 aa)
- RbsK, 6-phosphofructokinase, ribokinase family (COG0524; EC 2.7.1.11): D8S85_RS19685 (WP_106624010.1, 293 aa)
- Fba, Fructose bisphosphate aldolase, class II (COG0191; EC 4.1.2.13): D8S85_RS10670 (WP_106480693.1, 331 aa)
- FbaB, Fructose bisphosphate aldolase, class IA (COG1830; EC 4.1.2.13): D8S85_RS19730 (WP_106624019.1, 352 aa)
- TpiA, Triosephosphate isomerase (COG0149; EC 5.3.1.1): D8S85_RS00950 (WP_106624396.1, 256 aa)
- GapA, Glyceraldehyde-3-phosphate dehydrogenase (COG0057; EC 1.2.1.12): D8S85_RS06965 (WP_106480079.1, 334 aa)
- Pgk, 3-phosphoglycerate kinase (COG0126; EC 2.7.2.3): D8S85_RS11035 (WP_106480761.1, 397 aa)
- GpmA, Phosphoglycerate mutase, BPG-dependent (COG0588; EC 5.4.2.11): D8S85_RS20800 (WP_106624199.1, 229 aa)
- GpmI, Phosphoglycerate mutase, BPG-independent (COG0696; EC 5.4.2.12): D8S85_RS16840 (WP_181951162.1, 506 aa)
- Eno, Enolase (COG0148; EC 4.2.1.11): D8S85_RS14900 (WP_106481369.1, 427 aa)
- PykF, Pyruvate kinase (COG0469; EC 2.7.1.40): D8S85_RS07310 (WP_106625008.1, 466 aa)
Not found in this genome: Glk (COG0837), Hxk (COG5026), OxdD (COG2140), Pfk2 (COG4809), Fba1 (COG3588), ApgM (COG3635)
